L-threonine degradation via oxydo-reductase pathway in Psychromicrobium lacuslunae

Class: Amino-acid degradation. Proteins placed by automatic annotation (unreviewed entries).

Sub-pathway: glycine from L-threonine
Step 2 of 2: glycine C-acetyltransferase (EC 2.3.1.29). Genes: kbl (UM93_08095, A0A0D4BYE7)
  glycine + acetyl-CoA = (2S)-2-amino-3-oxobutanoate + CoA [RHEA:20736]
